A KEGG organism pathway
Organism: Colletotrichum destructivum (Eukaryotes > Fungi > Ascomycetes > Sordariomycetes)
Projected from a reference pathway through KEGG orthologs, so not all of it need apply to this organism.

Genes
CDEST_03406 (87939909): mitogen-activated protein kinase 1/3 [K04371; EC 2.7.11.24]
CDEST_14560 (87951060): Ras-related C3 botulinum toxin substrate 1 [K04392]
CDEST_05169 (87941672): p38 MAP kinase [K04441; EC 2.7.11.24]

Name of this pathway: Toll-like receptor signaling pathway - Colletotrichum destructivum
KEGG pathway cdet04620
Class: Organismal Systems > Immune system
